Organism: Spirosoma arboris. Proteins placed by automatic annotation (unreviewed entries).

Sub-pathway: (S)-allantoin from urate
Step 1 of 3: factor independent urate hydroxylase (EC 1.7.3.3). Genes: pucL (GO755_30960, A0A7K1SL06)
  urate + O2 + H2O = 5-hydroxyisourate + H2O2 [RHEA:21368]

Pathway: urate degradation (purine metabolism) in Spirosoma arboris.
